MapMan bin: Multi-process regulation > circadian clock system > circadian clock regulator (FIO1)
Species: Chenopodium quinoa
Database: MapMan bin assignment (PLAZA 5.0)
Identifier: 27.1.8
Parent bin: Multi-process regulation > circadian clock system

Genes assigned to this bin (1):
- AUR62010072
